Unassigned in Hafnia alvei BIDMC 31
Subsystem of AGORA2 Hafnia alvei BIDMC 31, a genome-scale metabolic model of Hafnia alvei BIDMC 31, version 2.01. It holds 6 reactions and 15 genes.
Reactions are grouped by the subsystem they have in other AGORA2 strains.

- H+ + Oxaloacetate -> CO2 + Pyruvate in the cytoplasm. Oxaloacetate Decarboxylase (EC 1.1.1.38, 1.1.1.40, 4.1.1.-, 4.1.1.3), encoded by g.209992.CDS.3160 or g.209992.CDS.3654 or g.209992.CDS.150 or g.209992.CDS.4541 or g.209992.CDS.19 or g.209992.CDS.3521 or g.209992.CDS.3120. KEGG R00219; MetaNetX MNXR102097.
- ATP + H+ + Propionate -> Propinol adenylate + Diphosphate in the cytoplasm. Propanoate:CoA ligase (AMP-forming) irreversible, encoded by g.209992.CDS.4896 or g.209992.CDS.4464.
- Propinol adenylate + CoA <-> AMP + H+ + Propanoyl-CoA in the cytoplasm. Propinol Adenylate:Coa Ligase (AMP-Forming) Ec:6.2.1.17 Ec:6.2.1.1, encoded by g.209992.CDS.4896 or g.209992.CDS.4464. MetaNetX MNXR5630.
- ATP + D-glycerate -> 3-Phospho-D-glycerate + ADP + H+ in the cytoplasm. ATP:(R)-Glycerate 3-Phosphotransferase Ec:2.7.1.31, encoded by g.209992.CDS.1293 or g.209992.CDS.3322 or g.209992.CDS.3088 or g.209992.CDS.2347 or g.209992.CDS.2607. MetaNetX MNXR2756.
- Isocitrate + NADP+ <-> oxalatosuccinate(3-) + H+ + NADPH in the cytoplasm. Isocitrate:NADP+ Oxidoreductase (Decarboxylating) Ec:1.1.1.42, encoded by g.209992.CDS.1476. KEGG R01899; MetaNetX MNXR105340.
- oxalatosuccinate(3-) + H+ -> 2-Oxoglutarate + CO2 in the cytoplasm. Oxalosuccinate:NADP+ Oxidoreductase (Decarboxylating) Ec:1.1.1.42, encoded by g.209992.CDS.1476. KEGG R00268; MetaNetX MNXR105305.

Genes: g.209992.CDS.3160, g.209992.CDS.3654, g.209992.CDS.150, g.209992.CDS.4541, g.209992.CDS.19, g.209992.CDS.3521, g.209992.CDS.3120, g.209992.CDS.1476, g.209992.CDS.4896, g.209992.CDS.4464, g.209992.CDS.1293, g.209992.CDS.3322, g.209992.CDS.3088, g.209992.CDS.2347, g.209992.CDS.2607